4-aminobutanoate degradation in Astyanax mexicanus

Class: Amino-acid degradation. Proteins placed by automatic annotation (unreviewed entries).

Member: succinate-semialdehyde dehydrogenase (NAD(+)) (EC 1.2.1.24); succinate-semialdehyde dehydrogenase [NAD(P)(+)] (EC 1.2.1.16). Genes: ENSAMXG00000015628.2 (A0A3B1JGI2)
  succinate semialdehyde + NAD(+) + H2O = succinate + NADH + 2 H(+) [RHEA:13217]
